One subsystem of Path2Models BMID000000140622, a genome-scale metabolic model of Babesia bovis T2Bo: 1 reaction and 1 gene.
The model assigns no subsystems; reactions are grouped by the KEGG pathway of their KEGG reaction, so a group may be only a fragment of its pathway. Arrows are two-way because the pipeline did not curate directions.

reaction | equation | compartment | EC | gene rule | PMID
ATP:D-glucose 6-phosphotransferase | H(+) + beta-D-glucose 6-phosphate(2-) + ADP <-> ATP + D-glucopyranose | intracellular | 2.7.1.1, 2.7.1.2 | BBOV_I000860 | -

Subsystem: Streptomycin biosynthesis